L-proline degradation into L-glutamate in Sphingobium chungbukense

Class: Amino-acid degradation. Proteins placed by automatic annotation (unreviewed entries).

Sub-pathway: L-glutamate from L-proline
Step 2 of 2: L-glutamate gamma-semialdehyde dehydrogenase (EC 1.2.1.88); proline dehydrogenase (EC 1.5.5.2). Genes: putA (YP76_11695, A0A0M3AQG6)
  L-glutamate 5-semialdehyde + NAD(+) + H2O = L-glutamate + NADH + 2 H(+) [RHEA:30235]
  L-proline + a quinone = (S)-1-pyrroline-5-carboxylate + a quinol + H(+) [RHEA:23784]
